Organism: Solanum tuberosum
Source: MapMan bin assignment (PLAZA 5.0)

Genes assigned to this bin (4):
LOC102584775, LOC102597613, LOC102601874, PGSC0003DMG400022749

MapMan bin: Secondary metabolism > terpenoids > mevalonate pathway > 3-hydroxy-3-methylglutaryl-CoA synthase
Identifier: 9.1.1.2
Parent bin: Secondary metabolism > terpenoids > mevalonate pathway
